# Lysine degradation - Erythrobacter sp. THAF29
KEGG pathway erf00310
Organism: Erythrobacter sp. THAF29 (Prokaryotes > Bacteria > Alphaproteobacteria > Erythrobacter)
Projected from a reference pathway through KEGG orthologs, so not all of it need apply to this organism.
Class: Metabolism > Amino acid metabolism

[Reactions]
5-Oxopentanoate <=> Glutarate. 5-Oxopentanoate + NAD+ + H2O <=> Glutarate + NADH + H+ (R02401, EC 1.2.1.20). Catalysed by succinate-semialdehyde dehydrogenase / glutarate-semialdehyde dehydrogenase: araE (FIU90_13050).
Glutaryl-CoA => Crotonoyl-CoA. Glutaryl-CoA + Electron-transferring flavoprotein <=> Crotonoyl-CoA + Reduced electron-transferring flavoprotein + CO2 (R02488, EC 1.3.8.6). Catalysed by glutaryl-CoA dehydrogenase: acdA5 (FIU90_13025).
Crotonoyl-CoA => (S)-3-Hydroxybutanoyl-CoA. (S)-3-Hydroxybutanoyl-CoA <=> Crotonoyl-CoA + H2O (R03026, EC 4.2.1.17). Catalysed by enoyl-CoA hydratase: echA6 (FIU90_14910).
Acetoacetyl-CoA => Acetyl-CoA. 2 Acetyl-CoA <=> CoA + Acetoacetyl-CoA (R00238, EC 2.3.1.9). Catalysed by acetyl-CoA C-acetyltransferase: FIU90_03315, fadA2 (FIU90_04500), FIU90_04505, thlA (FIU90_10695).
[Dihydrolipoyllysine-residue succinyltransferase] S-glutaryldihydrolipoyllysine => Glutaryl-CoA. Glutaryl-CoA + Enzyme N6-(dihydrolipoyl)lysine <=> CoA + [Dihydrolipoyllysine-residue succinyltransferase] S-glutaryldihydrolipoyllysine (R02571, EC 2.3.1.61). Catalysed by 2-oxoglutarate dehydrogenase E2 component (dihydrolipoamide succinyltransferase): sucB (FIU90_11890).
Enzyme N6-(dihydrolipoyl)lysine => Enzyme N6-(lipoyl)lysine. Enzyme N6-(dihydrolipoyl)lysine + NAD+ <=> Enzyme N6-(lipoyl)lysine + NADH + H+ (R07618, EC 1.8.1.4). Catalysed by dihydrolipoyl dehydrogenase: lpd1 (FIU90_10220), lpd2 (FIU90_11895).
